Betaine biosynthesis via choline pathway in Brucella thiophenivorans

Class: Amine and polyamine biosynthesis. Proteins placed by automatic annotation (unreviewed entries).

Sub-pathway: betaine from betaine aldehyde
Step 1 of 1: betaine-aldehyde dehydrogenase (EC 1.2.1.8); choline dehydrogenase (EC 1.1.99.1). Genes: betA (CEV31_1791, A0A256FXD8)
  betaine aldehyde + NAD(+) + H2O = glycine betaine + NADH + 2 H(+) [RHEA:15305]
  choline + A = betaine aldehyde + AH2 [RHEA:17433]
Step 1 of 1: betaine-aldehyde dehydrogenase (EC 1.2.1.8). Genes: betB (CEV31_1790, A0A256FXM5)
  betaine aldehyde + NAD(+) + H2O = glycine betaine + NADH + 2 H(+) [RHEA:15305]
  betaine aldehyde + NADP(+) + H2O = glycine betaine + NADPH + 2 H(+) [RHEA:30067]

Not placed at a step:
Other members. Genes: betI (CEV31_1792, A0A256FXP8)
